Tp7g35640 targets (part 1 of 2)
Thellungiella parvula, PlantRegMap

Method: promoter scan with the factor's binding motif, no further support

Genes with the motif in their promoter (3443):
Tp7g32090, Tp6g05130, Tp1g12950, Tp6g23680, Tp3g06970, Tp3g00380, Tp5g02450, Tp4g12650, Tp3g27080, Tp7g27530, Tp6g36100, Tp3g28220, Tp2g02050, Tp5g32490, Tp3g08630, Tp3g30640, Tp6g16020, Tp6g22920, Tp6g01680, Tp7g10960, Tp3g17760, Tp6g32290, Tp4g12660, Tp7g23530, Tp3g17520,
Tp6g17800, Tp6g27880, Tp4g05860, Tp5g22650, Tp6g31990, Tp5g08290, Tp6g40960, Tp5g27740, Tp5g06860, Tp6g07040, Tp4g26980, Tp3g08050, Tp2g12730, Tp6g04040, Tp3g17220, Tp3g12700, Tp6g41160, Tp1g02420, Tp5g32820, Tp1g17300, Tp2g03350, Tp2g08980, Tp7g17270, Tp1g28350, Tp6g21280,
Tp2g01150, Tp1g38050, Tp3g11700, Tp4g11330, Tp5g13280, Tp5g23940, Tp4g13840, Tp6g24810, Tp3g16840, Tp7g14780, Tp6g17130, Tp3g29670, Tp7g14530, Tp5g28490, Tp6g22440, Tp7g33110, Tp2g29970, Tp2g21050, Tp3g04570, Tp7g11250, Tp3g32820, Tp4g21130, Tp1g36940, Tp3g21670, Tp3g21230,
Tp2g12640, Tp3g01930, Tp6g21460, Tp5g01870, Tp5g13250, Tp3g29990, Tp6g01430, Tp1g01200, Tp2g09480, Tp2g23900, Tp5g02420, Tp3g05970, Tp5g31870, Tp5g23450, Tp3g03920, Tp3g14330, Tp3g03820, Tp4g02290, Tp6g40700, Tp3g23760, Tp1g28400, Tp7g14640, Tp1g09050, Tp5g01110, Tp7g33680,
Tp3g30200, Tp7g14380, Tp3g23130, Tp6g25220, Tp2g03900, Tp1g36070, Tp3g06940, Tp7g11870, Tp7g02430, Tp7g18360, Tp7g12370, Tp6g01620, Tp4g12950, Tp6g41220, Tp7g24960, Tp2g03160, Tp2g11360, Tp5g34630, Tp6g40440, Tp2g03740, Tp2g19080, Tp6g12210, Tp3g14730, Tp7g32440, Tp4g15380,
Tp1g27730, Tp2g16530, Tp5g30850, Tp5g30780, Tp5g31480, Tp5g07090, Tp3g02930, Tp3g33550, Tp5g09030, Tp3g06670, Tp6g19730, Tp5g35160, Tp3g17350, Tp1g16970, Tp7g32410, Tp1g00510, Tp1g39890, Tp4g15040, Tp4g00220, Tp6g39390, Tp1g34690, Tp3g31600, Tp5g12260, Tp2g25100, Tp7g29410,
Tp6g12880, Tp7g19670, Tp2g00650, Tp3g32900, Tp1g11440, Tp5g06540, Tp2g03540, Tp7g24710, Tp4g02410, Tp7g03740, Tp5g22290, Tp5g30210, Tp1g34140, Tp4g00860, Tp2g02890, Tp3g07950, Tp4g24950, Tp5g20840, Tp7g19300, Tp6g26930, Tp5g35440, Tp7g33740, Tp6g13350, Tp3g03030, Tp5g34210,
Tp6g33550, Tp6g37500, Tp2g20650, Tp3g16070, Tp1g17150, Tp6g04000, Tp7g22530, Tp4g20300, Tp5g07380, Tp1g37180, Tp1g35310, Tp5g29110, Tp6g30820, Tp4g28360, Tp6g16300, Tp6g15890, Tp7g23040, Tp1g29420, Tp5g35800, Tp1g38120, Tp4g13120, Tp2g23980, Tp2g05730, Tp4g09160, Tp2g12930,
Tp1g36120, Tp1g20150, Tp4g05810, Tp1g38920, Tp7g23430, Tp3g18060, Tp5g27480, Tp4g00110, Tp7g34440, Tp1g17680, Tp2g28170, Tp4g12830, Tp5g01090, Tp2g17920, Tp4g01540, Tp1g15030, Tp1g12190, Tp2g20100, Tp7g32990, Tp5g08320, Tp3g06300, Tp7g12950, Tp4g23220, Tp6g38320, Tp3g16330,
Tp2g02290, Tp5g23680, Tp3g18270, Tp7g35110, Tp1g15200, Tp3g33390, Tp5g03140, Tp1g24230, Tp6g36150, Tp3g33410, Tp1g29800, Tp1g21510, Tp6g28650, Tp4g14010, Tp5g26960, Tp6g14880, Tp6g40190, Tp1g25140, Tp3g06570, Tp6g22330, Tp1g08820, Tp5g05060, Tp1g08080, Tp3g31310, Tp6g16800,
Tp5g30650, Tp2g22800, Tp2g23790, Tp1g13790, Tp7g20670, Tp2g28190, Tp2g12870, Tp2g05330, Tp3g17510, Tp4g11960, Tp6g09330, Tp7g12900, Tp5g20320, Tp3g22940, Tp4g09300, Tp1g22850, Tp7g10540, Tp7g25440, Tp6g40490, Tp5g03340, Tp7g21040, Tp4g18120, Tp2g19680, Tp6g20310, Tp4g00810,
Tp5g03930, Tp2g02390, Tp1g34420, Tp6g30540, Tp2g07540, Tp5g26720, Tp2g29490, Tp2g25650, Tp3g21210, Tp6g03540, Tp1g24170, Tp6g14780, Tp5g23370, Tp7g27760, Tp7g03050, Tp6g00700, Tp4g28410, Tp5g24600, Tp1g22760, Tp6g13140, Tp3g18410, Tp4g11270, Tp1g03030, Tp4g13890, Tp2g19650,
Tp7g29650, Tp6g04920, Tp5g10260, Tp6g12050, Tp1g09760, Tp2g04790, Tp1g02880, Tp7g14710, Tp1g38640, Tp2g03780, Tp6g00610, Tp5g01700, Tp4g15910, Tp4g29060, Tp4g23810, Tp5g15590, Tp5g17020, Tp5g35610, Tp1g25640, Tp7g00180, Tp4g19170, Tp3g16790, Tp2g26920, Tp5g24110, Tp1g05870,
Tp7g32330, Tp4g13870, Tp6g06970, Tp5g00710, Tp2g03520, Tp7g34610, Tp4g25310, Tp3g05950, Tp5g33940, Tp7g34850, Tp7g21330, Tp4g24690, Tp7g23640, Tp7g00820, Tp2g20040, Tp4g20000, Tp7g22330, Tp1g37300, Tp5g13170, Tp7g32450, Tp1g41480, Tp2g18740, Tp5g16560, Tp5g30980, Tp7g06150,
Tp6g34170, Tp3g20540, Tp2g15780, Tp1g27340, Tp1g08630, Tp5g08430, Tp5g03250, Tp3g24670, Tp5g35320, Tp5g25050, Tp7g35330, Tp5g32140, Tp6g13260, Tp2g25280, Tp7g20830, Tp5g24730, Tp6g08460, Tp6g37600, Tp3g27660, Tp1g09590, Tp6g26000, Tp3g20060, Tp1g04620, Tp1g19900, Tp2g29210,
Tp1g19580, Tp4g05330, Tp1g40580, Tp3g05090, Tp1g40790, Tp6g33150, Tp5g34350, Tp6g06250, Tp4g22980, Tp6g34920, Tp6g04320, Tp5g22580, Tp1g29110, Tp3g20110, Tp3g23540, Tp1g03260, Tp6g36480, Tp6g09240, Tp4g18040, Tp7g31130, Tp1g11470, Tp1g04500, Tp1g04830, Tp6g21600, Tp5g34480,
Tp3g30800, Tp2g05970, Tp7g23340, Tp6g27130, Tp7g14290, Tp2g28880, Tp1g40370, Tp1g35550, Tp2g27860, Tp4g04460, Tp5g20040, Tp1g07630, Tp3g32850, Tp1g04350, Tp1g33540, Tp7g29940, Tp6g09920, Tp1g28260, Tp1g10800, Tp3g16310, Tp3g21200, Tp4g29880, Tp6g01080, Tp2g29050, Tp1g06550,
Tp2g27140, Tp2g27640, Tp7g08470, Tp7g20510, Tp5g21800, Tp1g40650, Tp4g25540, Tp6g29280, Tp6g18270, Tp5g25610, Tp1g19180, Tp3g14140, Tp2g22310, Tp3g32330, Tp7g19530, Tp4g04010, Tp6g35460, Tp6g04930, Tp4g12470, Tp6g28120, Tp4g19450, Tp7g14890, Tp5g05090, Tp7g04350, Tp4g21200,
Tp7g32780, Tp3g33460, Tp3g20760, Tp1g20400, Tp5g14330, Tp7g05110, Tp1g12990, Tp2g29390, Tp6g36080, Tp5g02530, Tp5g26840, Tp5g16380, Tp4g27630, Tp5g01730, Tp5g26520, Tp3g24620, Tp1g06930, Tp5g25680, Tp3g06600, Tp2g11900, Tp4g14160, Tp5g31710, Tp7g20770, Tp3g06590, Tp6g21700,
Tp5g00330, Tp4g18550, Tp3g03880, Tp7g00580, Tp3g13720, Tp6g27570, Tp3g12490, Tp2g20720, Tp2g26640, Tp1g23740, Tp1g02640, Tp2g01470, Tp5g08460, Tp6g25620, Tp3g16780, Tp3g06930, Tp5g22020, Tp4g18500, Tp4g03110, Tp5g34560, Tp6g34500, Tp1g41180, Tp7g31910, Tp7g21010, Tp2g17660,
Tp1g27800, Tp1g33830, Tp1g36770, Tp1g23700, Tp4g13350, Tp7g21930, Tp1g11500, Tp1g34540, Tp7g37070, Tp3g07590, Tp4g17940, Tp7g34830, Tp5g31690, Tp2g23710, Tp1g10160, Tp1g16740, Tp5g00930, Tp4g09970, Tp3g23330, Tp3g08820, Tp2g09450, Tp1g40060, Tp3g19680, Tp6g27020, Tp1g28910,
Tp1g20130, Tp4g10860, Tp2g22880, Tp5g26510, Tp7g18770, Tp1g41430, Tp7g26030, Tp5g02020, Tp4g06500, Tp4g03750, Tp1g27400, Tp5g17280, Tp1g39120, Tp3g04040, Tp3g17870, Tp5g16260, Tp3g04300, Tp3g27730, Tp1g15920, Tp5g13690, Tp2g02510, Tp5g06740, Tp1g15340, Tp2g15920, Tp2g00210,
Tp7g28180, Tp3g18380, Tp3g29720, Tp5g23000, Tp7g26690, Tp7g34820, Tp2g09510, Tp4g23060, Tp2g23390, Tp6g36940, Tp1g18940, Tp7g17830, Tp3g10580, Tp1g24710, Tp5g33380, Tp6g41010, Tp4g18680, Tp7g27920, Tp5g08640, Tp1g07840, Tp7g28890, Tp2g01310, Tp7g08260, Tp7g07330, Tp5g30240,
Tp7g23850, Tp4g00180, Tp6g04230, Tp1g04790, Tp7g07260, Tp5g33620, Tp3g00400, Tp1g37330, Tp3g09480, Tp6g32420, Tp5g01910, Tp1g08750, Tp6g34860, Tp2g27080, Tp3g05510, Tp5g24370, Tp5g16280, Tp6g18180, Tp4g09230, Tp7g18310, Tp1g18640, Tp2g15510, Tp6g40020, Tp1g34160, Tp3g33870,
Tp5g27030, Tp4g22480, Tp5g27790, Tp1g40400, Tp7g21030, Tp1g20520, Tp6g30230, Tp3g10170, Tp1g09340, Tp5g22320, Tp7g32470, Tp6g37820, Tp1g28140, Tp3g01780, Tp5g30110, Tp1g09660, Tp2g29180, Tp1g00050, Tp5g11830, Tp4g02810, Tp1g05740, Tp6g19610, Tp7g03970, Tp2g19940, Tp5g06500,
Tp7g36790, Tp5g24060, Tp7g22900, Tp2g14080, Tp7g32950, Tp5g15020, Tp6g06650, Tp2g20250, Tp2g27060, Tp1g04120, Tp5g28840, Tp6g16130, Tp3g15590, Tp1g07620, Tp6g40160, Tp5g09750, Tp6g37930, Tp1g35390, Tp4g12880, Tp7g15270, Tp3g03990, Tp1g16410, Tp1g34270, Tp1g07380, Tp6g00810,
Tp5g11230, Tp4g23270, Tp7g35890, Tp5g29360, Tp4g26740, Tp3g10300, Tp7g24040, Tp5g25270, Tp5g25890, Tp6g13550, Tp4g27710, Tp1g12610, Tp3g17180, Tp6g19260, Tp7g32650, Tp6g11960, Tp5g09500, Tp2g13520, Tp6g03920, Tp5g10640, Tp7g29840, Tp5g32870, Tp2g27090, Tp4g29410, Tp2g14010,
Tp2g02170, Tp6g12700, Tp2g22190, Tp1g24830, Tp6g16740, Tp4g02520, Tp1g13020, Tp7g31750, Tp4g19430, Tp2g16030, Tp1g04370, Tp6g18940, Tp6g37250, Tp6g13380, Tp6g36750, Tp6g40180, Tp3g15340, Tp1g40460, Tp2g13880, Tp3g21750, Tp2g17020, Tp5g01210, Tp7g36150, Tp7g15550, Tp1g03750,
Tp2g26970, Tp5g00010, Tp3g10570, Tp4g21860, Tp1g34090, Tp6g20370, Tp1g09410, Tp1g40330, Tp4g25920, Tp1g14500, Tp2g20310, Tp1g02180, Tp1g24250, Tp3g00780, Tp6g40100, Tp6g35450, Tp6g31290, Tp1g20720, Tp4g19310, Tp5g02830, Tp2g16710, Tp6g23540, Tp3g18330, Tp7g31140, Tp1g31270,
Tp5g31880, Tp2g15830, Tp4g03580, Tp1g19110, Tp6g37630, Tp2g01500, Tp6g17310, Tp6g01410, Tp2g05690, Tp7g22150, Tp3g19320, Tp1g17500, Tp4g20440, Tp4g19270, Tp3g04970, Tp3g13810, Tp7g19730, Tp4g27000, Tp1g12700, Tp6g22740, Tp4g19130, Tp2g29380, Tp7g23740, Tp6g21300, Tp6g28630,
Tp2g22240, Tp2g23260, Tp4g17720, Tp1g02380, Tp6g23420, Tp5g12070, Tp2g21350, Tp6g32280, Tp7g17740, Tp4g12910, Tp5g07400, Tp2g28930, Tp3g09460, Tp3g29340, Tp3g28990, Tp5g28520, Tp3g06230, Tp6g38760, Tp2g19750, Tp4g25660, Tp2g10450, Tp6g35430, Tp2g15950, Tp3g10160, Tp7g11890,
Tp2g04540, Tp7g18240, Tp7g31380, Tp6g08130, Tp1g33230, Tp1g02700, Tp3g21220, Tp5g19380, Tp4g24630, Tp4g19350, Tp7g20300, Tp7g08250, Tp2g11200, Tp3g02300, Tp3g15170, Tp6g08810, Tp3g09600, Tp1g36630, Tp4g05960, Tp7g31790, Tp3g06990, Tp4g24320, Tp1g14160, Tp4g09910, Tp5g28040,
Tp5g35250, Tp7g33050, Tp7g29110, Tp2g17390, Tp5g33010, Tp5g01880, Tp6g05570, Tp3g09630, Tp6g25230, Tp1g09060, Tp5g06490, Tp1g38800, Tp1g22080, Tp2g30760, Tp2g12470, Tp6g09340, Tp4g22250, Tp7g22310, Tp7g15970, Tp1g00060, Tp6g03350, Tp6g15040, Tp5g23060, Tp3g26950, Tp4g04240,
Tp7g16110, Tp6g21410, Tp5g13540, Tp7g12700, Tp4g23210, Tp3g18010, Tp6g28320, Tp1g03390, Tp2g14270, Tp4g23340, Tp1g20260, Tp3g18830, Tp7g31100, Tp4g13490, Tp2g16020, Tp6g20060, Tp6g35150, Tp4g18610, Tp5g07660, Tp5g10140, Tp6g12440, Tp6g27370, Tp7g01740, Tp3g19380, Tp1g29280,
Tp3g12160, Tp7g14160, Tp4g14640, Tp5g03520, Tp4g03640, Tp7g28270, Tp6g24820, Tp2g03910, Tp7g26710, Tp1g40190, Tp5g05050, Tp7g29480, Tp6g13330, Tp2g09410, Tp2g25870, Tp2g18820, Tp4g23860, Tp1g23650, Tp6g26490, Tp3g33910, Tp6g36060, Tp3g09930, Tp3g03340, Tp2g03050, Tp3g16680,
Tp7g01600, Tp6g28980, Tp3g21180, Tp6g36420, Tp4g28310, Tp1g03620, Tp5g23350, Tp1g00340, Tp4g01300, Tp1g12880, Tp2g13340, Tp7g25600, Tp2g11910, Tp1g28020, Tp7g29500, Tp3g16950, Tp7g22360, Tp5g08240, Tp6g18320, Tp7g26330, Tp5g06590, Tp4g22610, Tp3g07570, Tp7g31760, Tp6g30340,
Tp4g21090, Tp6g37070, Tp1g00330, Tp1g35270, Tp1g13300, Tp4g08910, Tp1g27980, Tp6g40910, Tp3g13390, Tp5g13590, Tp1g37320, Tp6g00850, Tp1g23420, Tp2g08740, Tp6g01060, Tp1g25820, Tp2g30640, Tp4g19470, Tp6g24900, Tp1g26240, Tp2g25430, Tp7g25260, Tp7g07650, Tp7g18410, Tp1g13880,
Tp1g21950, Tp3g17610, Tp3g00610, Tp3g01050, Tp1g05960, Tp6g29610, Tp3g10660, Tp2g18520, Tp2g18720, Tp2g11950, Tp4g03680, Tp3g00890, Tp6g38530, Tp1g20540, Tp3g12690, Tp2g15610, Tp2g20210, Tp6g25390, Tp3g06010, Tp6g38590, Tp3g16910, Tp6g17840, Tp6g14540, Tp1g36740, Tp2g28520,
Tp7g09150, Tp1g12890, Tp5g16860, Tp6g15080, Tp6g28730, Tp4g29640, Tp6g12910, Tp6g40870, Tp3g00820, Tp7g10480, Tp6g05790, Tp3g01290, Tp7g20810, Tp3g03040, Tp6g03670, Tp5g08060, Tp5g04430, Tp3g09590, Tp3g20330, Tp2g15670, Tp4g00870, Tp7g34310, Tp7g20930, Tp5g25110, Tp5g17220,
Tp7g33070, Tp7g35570, Tp1g18580, Tp6g03170, Tp3g11590, Tp4g30020, Tp3g05210, Tp1g12560, Tp6g34580, Tp6g08650, Tp6g22660, Tp6g03100, Tp5g04100, Tp1g37890, Tp2g19590, Tp4g08270, Tp1g33630, Tp7g00760, Tp5g29370, Tp6g15920, Tp6g33300, Tp2g30700, Tp4g28120, Tp1g36200, Tp1g29170,
Tp6g01890, Tp6g22000, Tp6g16650, Tp6g24210, Tp5g27300, Tp1g12590, Tp1g18110, Tp6g21420, Tp7g30820, Tp5g23010, Tp6g27280, Tp5g35060, Tp4g10870, Tp7g26400, Tp1g16510, Tp4g01590, Tp6g40260, Tp1g19820, Tp3g13080, Tp7g33370, Tp4g05930, Tp3g11740, Tp4g21140, Tp1g29010, Tp2g26500,
Tp6g04140, Tp4g00680, Tp7g30610, Tp2g15440, Tp4g23190, Tp1g18460, Tp1g00110, Tp3g02080, Tp7g00790, Tp7g33770, Tp5g33320, Tp1g25010, Tp6g19760, Tp3g29440, Tp6g33910, Tp1g34100, Tp6g33490, Tp5g05130, Tp7g20200, Tp2g27920, Tp3g34100, Tp5g36020, Tp6g36850, Tp5g21000, Tp4g16730,
Tp5g03800, Tp6g02980, Tp1g15350, Tp7g27210, Tp6g15350, Tp1g35110, Tp2g08500, Tp6g14080, Tp3g04580, Tp7g00590, Tp5g09940, Tp2g23910, Tp6g03560, Tp1g40090, Tp5g31070, Tp7g36880, Tp4g00270, Tp3g14630, Tp5g29060, Tp1g23580, Tp2g14090, Tp4g05180, Tp7g35060, Tp6g28940, Tp6g11200,
Tp5g29830, Tp2g02650, Tp2g07820, Tp7g37450, Tp2g00920, Tp1g23850, Tp7g37620, Tp2g01820, Tp6g22160, Tp1g05800, Tp3g15460, Tp6g27530, Tp3g00900, Tp4g23200, Tp5g34410, Tp7g26280, Tp5g02980, Tp6g16330, Tp7g12820, Tp2g25350, Tp6g23200, Tp5g13190, Tp4g24740, Tp3g14110, Tp5g13430,
Tp2g20600, Tp3g16620, Tp6g10990, Tp1g26990, Tp6g04770, Tp5g35110, Tp4g12250, Tp7g31630, Tp6g29860, Tp6g18150, Tp5g29500, Tp5g10380, Tp3g19930, Tp1g38530, Tp2g11010, Tp4g28930, Tp2g12200, Tp1g14810, Tp4g19400, Tp7g29560, Tp5g03780, Tp3g00080, Tp1g15070, Tp7g37240, Tp4g00940,
Tp1g02050, Tp1g27180, Tp5g24650, Tp3g18030, Tp1g08180, Tp6g07690, Tp4g04380, Tp2g27300, Tp3g09830, Tp1g16590, Tp3g19660, Tp6g18820, Tp1g20160, Tp1g18190, Tp6g34850, Tp6g16400, Tp4g11280, Tp6g39660, Tp2g04680, Tp1g09220, Tp7g26410, Tp1g24540, Tp2g29330, Tp6g22790, Tp3g12290,
Tp1g15500, Tp4g03250, Tp6g15460, Tp4g12990, Tp2g28290, Tp6g15250, Tp6g30810, Tp4g02060, Tp2g29690, Tp5g00720, Tp6g38240, Tp2g25670, Tp7g20220, Tp6g32920, Tp1g26890, Tp4g19610, Tp6g06840, Tp5g08140, Tp7g01020, Tp4g12580, Tp1g30470, Tp7g13040, Tp1g38160, Tp5g04780, Tp3g13430,
Tp3g32210, Tp2g12130, Tp2g13530, Tp4g01770, Tp1g04140, Tp1g14530, Tp4g22340, Tp2g04780, Tp5g27770, Tp5g01690, Tp1g34700, Tp5g35690, Tp1g06920, Tp2g24220, Tp1g16380, Tp6g24070, Tp5g02240, Tp5g09460, Tp1g07540, Tp7g32720, Tp3g15520, Tp4g01560, Tp2g20020, Tp2g19130, Tp5g00730,
Tp6g25030, Tp4g22120, Tp4g02500, Tp6g25120, Tp7g37270, Tp5g36040, Tp1g20200, Tp6g35140, Tp4g00960, Tp5g12190, Tp6g33980, Tp7g31510, Tp6g28910, Tp1g06370, Tp5g31450, Tp4g15320, Tp2g13200, Tp5g13620, Tp4g08240, Tp5g27230, Tp5g35850, Tp3g09770, Tp5g28210, Tp4g23150, Tp2g17940,
Tp1g14580, Tp3g10070, Tp4g27030, Tp5g09480, Tp1g38190, Tp6g01650, Tp5g30540, Tp5g28290, Tp7g28460, Tp1g03950, Tp6g34180, Tp1g33900, Tp4g27490, Tp7g22980, Tp2g01140, Tp5g27340, Tp3g05140, Tp5g02220, Tp1g26520, Tp6g12340, Tp4g26370, Tp5g30090, Tp5g28950, Tp4g17190, Tp6g34990,
Tp2g29100, Tp2g03510, Tp4g27110, Tp7g16830, Tp5g22590, Tp1g29750, Tp7g35280, Tp1g05980, Tp5g09210, Tp6g36600, Tp7g31180, Tp3g13790, Tp2g28810, Tp4g07370, Tp2g24770, Tp5g29310, Tp7g24590, Tp2g26440, Tp3g05660, Tp1g08880, Tp1g13260, Tp6g11640, Tp5g17620, Tp6g17610, Tp2g01480,
Tp5g14490, Tp6g24100, Tp6g23570, Tp3g08690, Tp6g01930, Tp3g14720, Tp4g03830, Tp3g14840, Tp1g27100, Tp4g23660, Tp2g24710, Tp5g34220, Tp6g24190, Tp4g24460, Tp2g22900, Tp6g18880, Tp5g01330, Tp2g30660, Tp1g23440, Tp7g35390, Tp1g33660, Tp2g26670, Tp3g32260, Tp3g24260, Tp4g20310,
Tp5g33130, Tp4g22020, Tp7g01260, Tp1g11640, Tp3g23210, Tp6g23430, Tp6g20040, Tp5g35360, Tp5g31390, Tp3g15970, Tp3g08500, Tp5g04170, Tp7g34070, Tp6g20640, Tp1g17920, Tp3g28570, Tp3g11940, Tp6g33990, Tp1g01760, Tp5g10420, Tp6g06830, Tp2g20320, Tp1g39300, Tp4g24450, Tp3g13380,
Tp5g14700, Tp3g32860, Tp6g20350, Tp6g24840, Tp7g13310, Tp2g28020, Tp1g02060, Tp2g20220, Tp2g23170, Tp3g06760, Tp2g08130, Tp7g22480, Tp3g04590, Tp5g08040, Tp6g00690, Tp7g24340, Tp2g07440, Tp3g32930, Tp1g38700, Tp1g09310, Tp3g15610, Tp1g21790, Tp1g25590, Tp7g20010, Tp3g17170,
Tp6g39350, Tp6g32980, Tp1g10950, Tp7g02350, Tp4g23630, Tp4g15280, Tp4g12080, Tp7g37390, Tp1g19460, Tp4g16550, Tp1g39020, Tp5g08150, Tp7g17860, Tp1g33680, Tp2g29040, Tp3g06750, Tp3g22380, Tp4g11180, Tp7g32480, Tp6g36300, Tp5g23810, Tp6g28310, Tp5g21350, Tp3g04540, Tp2g25070,
Tp3g08830, Tp5g02360, Tp3g03430, Tp3g24630, Tp4g11290, Tp3g32560, Tp3g05940, Tp7g24970, Tp4g19980, Tp4g11340, Tp5g32990, Tp2g26320, Tp7g30130, Tp4g15640, Tp3g09040, Tp4g12180, Tp5g16580, Tp5g07070, Tp3g11930, Tp5g10020, Tp2g25620, Tp4g13760, Tp7g07940, Tp7g36800, Tp7g37310,
Tp2g01790, Tp1g07990, Tp5g14430, Tp7g19280, Tp6g30860, Tp1g18670, Tp1g23950, Tp2g04130, Tp1g04240, Tp2g21030, Tp6g33290, Tp6g05400, Tp2g28130, Tp7g06790, Tp2g10760, Tp4g14610, Tp7g03810, Tp2g24250, Tp4g16440, Tp7g34930, Tp5g12680, Tp1g39640, Tp4g28400, Tp3g22550, Tp5g33370,
Tp2g29500, Tp1g02760, Tp5g23590, Tp2g24240, Tp4g13830, Tp5g17520, Tp5g26440, Tp3g18680, Tp5g08480, Tp1g18760, Tp7g24100, Tp6g40770, Tp1g04660, Tp5g17100, Tp4g13410, Tp2g28310, Tp4g16940, Tp6g34450, Tp7g16080, Tp5g30760, Tp2g01640, Tp2g08920, Tp6g37810, Tp1g22180, Tp1g04840,
Tp7g12200, Tp1g06650, Tp6g01020, Tp3g26180, Tp6g25530, Tp1g21340, Tp2g06610, Tp7g31770, Tp4g14180, Tp6g14670, Tp5g29160, Tp4g23450, Tp3g14640, Tp7g28760, Tp6g30160, Tp2g04610, Tp3g14620, Tp1g24700, Tp2g28550, Tp1g00070, Tp4g00350, Tp2g13510, Tp2g12740, Tp5g22740, Tp6g24140,
Tp5g12560, Tp6g16390, Tp6g18740, Tp6g03680, Tp7g32750, Tp7g29150, Tp2g12650, Tp1g25610, Tp4g00990, Tp7g03280, Tp5g03320, Tp6g15450, Tp1g39600, Tp3g06800, Tp2g30650, Tp5g35770, Tp3g33640, Tp4g29620, Tp1g33640, Tp6g37590, Tp5g02950, Tp5g23170, Tp3g20650, Tp2g02740, Tp7g12850,
Tp6g11820, Tp4g21260, Tp2g15360, Tp7g37190, Tp3g11770, Tp7g24050, Tp6g18370, Tp1g10280, Tp7g17530, Tp4g27670, Tp5g29520, Tp7g18350, Tp4g21110, Tp6g12810, Tp2g28270, Tp7g20520, Tp2g01320, Tp7g12030, Tp4g29390, Tp5g32010, Tp6g12870, Tp7g33190, Tp6g19070, Tp5g02110, Tp6g40930,
Tp3g12910, Tp5g06960, Tp1g27010, Tp7g21980, Tp6g26770, Tp6g34250, Tp6g37640, Tp5g27970, Tp6g24590, Tp7g15310, Tp3g28700, Tp5g34120, Tp6g17920, Tp6g16880, Tp1g24080, Tp4g29100, Tp5g00750, Tp3g23430, Tp6g01140, Tp6g39750, Tp3g19200, Tp4g27830, Tp3g07200, Tp1g00160, Tp4g12330,
Tp7g13580, Tp6g27750, Tp5g33150, Tp1g26180, Tp5g11130, Tp3g28630, Tp2g19070, Tp7g15950, Tp2g02280, Tp4g18060, Tp1g28050, Tp3g27540, Tp7g29400, Tp3g30410, Tp5g24430, Tp5g12410, Tp4g19590, Tp2g30600, Tp5g05660, Tp7g06250, Tp7g22540, Tp7g26610, Tp1g31440, Tp3g33590, Tp3g20470,
Tp2g26840, Tp3g21530, Tp1g06680, Tp5g23360, Tp1g30180, Tp1g24150, Tp3g02100, Tp5g29380, Tp4g19440, Tp7g32460, Tp1g06380, Tp3g30950, Tp1g09930, Tp2g04970, Tp6g16750, Tp5g01260, Tp1g07180, Tp2g12710, Tp6g00600, Tp5g07420, Tp1g00040, Tp5g02890, Tp2g08630, Tp1g34760, Tp3g23860,
Tp3g05290, Tp3g12760, Tp5g08720, Tp2g25340, Tp7g28410, Tp5g22860, Tp3g08760, Tp7g24020, Tp3g14850, Tp4g20910, Tp6g16320, Tp6g26040, Tp2g27040, Tp6g35250, Tp2g28460, Tp3g28850, Tp4g29930, Tp1g37140, Tp4g09790, Tp7g16630, Tp1g20610, Tp4g01690, Tp5g19870, Tp2g13220, Tp6g30260,
Tp1g21690, Tp5g35070, Tp7g29630, Tp6g11370, Tp1g15910, Tp2g09920, Tp6g15960, Tp1g07200, Tp2g02940, Tp5g14880, Tp4g19200, Tp6g19080, Tp6g39630, Tp5g08370, Tp1g36180, Tp5g01470, Tp4g25640, Tp1g13830, Tp1g36900, Tp3g19160, Tp2g23730, Tp4g28010, Tp5g26920, Tp4g15760, Tp2g06390,
Tp2g07230, Tp2g05840, Tp3g17580, Tp1g40660, Tp5g25780, Tp3g19400, Tp6g26520, Tp2g03270, Tp7g05600, Tp3g02950, Tp4g23320, Tp1g35690, Tp2g04900, Tp3g15090, Tp3g31150, Tp4g20160, Tp6g19310, Tp4g25340, Tp5g20330, Tp6g26920, Tp7g29010, Tp2g08060, Tp3g23610, Tp1g06840, Tp4g24090,
Tp7g17340, Tp3g10780, Tp5g05870, Tp1g21780, Tp6g25990, Tp4g16720, Tp6g35700, Tp6g19560, Tp7g27020, Tp1g23230, Tp2g01220, Tp2g14070, Tp2g11400, Tp3g33560, Tp1g12320, Tp5g09020, Tp3g06870, Tp6g03570, Tp3g16590, Tp6g19890, Tp3g01380, Tp3g29570, Tp3g00410, Tp1g28930, Tp3g16320,
Tp5g21930, Tp1g18960, Tp5g10350, Tp4g22830, Tp1g13860, Tp6g03880, Tp3g20710, Tp5g05830, Tp6g21970, Tp7g33420, Tp5g03950, Tp6g29530, Tp5g21560, Tp3g09490, Tp3g00740, Tp1g36890, Tp1g22000, Tp1g25860, Tp1g27510, Tp1g00630, Tp1g15520, Tp4g03740, Tp2g18040, Tp2g29090, Tp3g20660
